ecModel_batch (Yeast-Species-GEMs, ec_Saccharomyces_eubayanus_GEM): Phagosome
Organism: Saccharomyces eubayanus
8 reactions and 1 gene.

reaction | equation | compartment | EC | gene rule | PMID
PI 3-P 5-kinase (1-16:0, 2-16:1), vacuolar membrane | ATP + 1-phosphatidyl-1D-myo-inositol 3-phosphate (1-16:0, 2-16:1) → H+ + ADP + 1-phosphatidyl-1D-myo-inositol 3,5-bisphosphate (1-16:0, 2-16:1) | vacuolar membrane | 2.7.1.150 | FAB1 | -
PI 3-P 5-kinase (1-16:1, 2-16:1), vacuolar membrane | ATP + 1-phosphatidyl-1D-myo-inositol 3-phosphate (1-16:1, 2-16:1) → H+ + ADP + 1-phosphatidyl-1D-myo-inositol 3,5-bisphosphate (1-16:1, 2-16:1) | vacuolar membrane | 2.7.1.150 | FAB1 | -
PI 3-P 5-kinase (1-18:0, 2-16:1), vacuolar membrane | ATP + 1-phosphatidyl-1D-myo-inositol 3-phosphate (1-18:0, 2-16:1) → H+ + ADP + 1-phosphatidyl-1D-myo-inositol 3,5-bisphosphate (1-18:0, 2-16:1) | vacuolar membrane | 2.7.1.150 | FAB1 | -
PI 3-P 5-kinase (1-18:1, 2-16:1), vacuolar membrane | ATP + 1-phosphatidyl-1D-myo-inositol 3-phosphate (1-18:1, 2-16:1) → H+ + ADP + 1-phosphatidyl-1D-myo-inositol 3,5-bisphosphate (1-18:1, 2-16:1) | vacuolar membrane | 2.7.1.150 | FAB1 | -
PI 3-P 5-kinase (1-16:0, 2-18:1), vacuolar membrane | ATP + 1-phosphatidyl-1D-myo-inositol 3-phosphate (1-16:0, 2-18:1) → H+ + ADP + 1-phosphatidyl-1D-myo-inositol 3,5-bisphosphate (1-16:0, 2-18:1) | vacuolar membrane | 2.7.1.150 | FAB1 | -
PI 3-P 5-kinase (1-16:1, 2-18:1), vacuolar membrane | ATP + 1-phosphatidyl-1D-myo-inositol 3-phosphate (1-16:1, 2-18:1) → H+ + ADP + 1-phosphatidyl-1D-myo-inositol 3,5-bisphosphate (1-16:1, 2-18:1) | vacuolar membrane | 2.7.1.150 | FAB1 | -
PI 3-P 5-kinase (1-18:0, 2-18:1), vacuolar membrane | ATP + 1-phosphatidyl-1D-myo-inositol 3-phosphate (1-18:0, 2-18:1) → H+ + ADP + 1-phosphatidyl-1D-myo-inositol 3,5-bisphosphate (1-18:0, 2-18:1) | vacuolar membrane | 2.7.1.150 | FAB1 | -
PI 3-P 5-kinase (1-18:1, 2-18:1), vacuolar membrane | ATP + 1-phosphatidyl-1D-myo-inositol 3-phosphate (1-18:1, 2-18:1) → H+ + ADP + 1-phosphatidyl-1D-myo-inositol 3,5-bisphosphate (1-18:1, 2-18:1) | vacuolar membrane | 2.7.1.150 | FAB1 | -